Organism: Gracilinema caldarium DSM 7334. Proteins placed by automatic annotation (unreviewed entries).

Sub-pathway: isocitrate from oxaloacetate
Step 1 of 2: citrate synthase (unknown stereospecificity) (EC 2.3.3.16); citrate (Si)-synthase (EC 2.3.3.1). Genes: Spica_1627 (F8F0R3)
  oxaloacetate + acetyl-CoA + H2O = citrate + CoA + H(+) [RHEA:16845]
Step 2 of 2: aconitate hydratase (EC 4.2.1.3). Genes: Spica_1089 (F8EZ05)
  citrate = D-threo-isocitrate [RHEA:10336]

Pathway: tricarboxylic acid cycle (carbohydrate metabolism) in Gracilinema caldarium DSM 7334.
